Organism: Gymnodraco acuticeps. Proteins placed by automatic annotation (unreviewed entries).

Member: NAD(P)H oxidase (H2O2-forming) (EC 1.6.3.1). Genes: duox (A0A6P8TAI9)
  NADPH + O2 + H(+) = H2O2 + NADP(+) [RHEA:11260]
  NADH + O2 + H(+) = H2O2 + NAD(+) [RHEA:11264]

Pathway: thyroid hormone biosynthesis (hormone biosynthesis) in Gymnodraco acuticeps.
